Organism: Arabidopsis thaliana Ler
Source: LerCyc enzyme list, placed on PMN pathways by enzyme name (computationally predicted pathway/genome database)

Steps:
1. pseudouridine + ATP => H+ + pseudouridine 5'-phosphate + ADP (EC 2.7.1.83)
   enzyme: pseudouridine kinase, encoded by GENE-AXX17_AT1G43510
2. H2O + pseudouridine 5'-phosphate => D-ribofuranose 5-phosphate + uracil (EC 4.2.1.70)
   enzyme: pseudouridine-5'-phosphate glycosidase, encoded by GENE-AXX17_AT1G44710, GENE-AXX17_AT1G21330

Genes (3): GENE-AXX17_AT1G43510, GENE-AXX17_AT1G44710, GENE-AXX17_AT1G21330

Pathway name: pseudouridine degradation

Identifier: PWY-6019
Pathway class: Purine Nucleotide Degradation
Evidence in the reference record: computational

Summary (from the reference record of this pathway):
A bewildering number of post-transcriptional modifications are introduced into cellular RNAs by different enzymes [PMID 12581659]. The most abundant post-transcriptional nucleobase modification in cellular RNAs is the isomerization of uridine to pseudouridine, which is carried out by the enzyme pseudouridine synthase in a reaction that does not require any cofactors. In pseudouridine uracil is bound to the to ribose through C5 rather than through N1 as is the case for uridine. The synthase severs the normal glycosidic C-N bond of uridine, flips the uracil moiety along its N3-C6 axis, and forms a glycosidic C-C bond with C5. Pseudouridine is one of few molecules that have a glycosidic C-C bond.

Pseudouridine synthases belong to four different families, which are represented in Escherichia coli by the truA, truB, rluA and rsuA. The only sequence element that is absolutely conserved among the four families of enzymes is a catalytic aspartic acid [PMID 9425056, 11720289, 10428788].

Pseudouridylation is found in organisms from all kingdoms. Mammalian rRNA contains about 100 pseudouridines per ribosome, and tRNAs contain an average of 3 - 4 pseudouridines. While many eukaryotes possess the ability to degrade pseudouridine, mammals appear to have lost this ability, and pseudouridine is excreted in their urine.

Pseudouridine has been shown to serve as a source of uracil for a strain of Escherichia coli that is deficient in pyrimidine synthesis [PMID 4882030]. It was shown that pseudouridine was first phosphorylated by a kinase to pseudouridine 5'-phosphate [PMID 4334133], followed by hydrolysis to D-ribose 5-phosphate and uracil [PMID 4912525]. The genes encoding these two enzymes have been discovered in Escherichia coli UTI89, a uropathogenic strain [PMID 18591240]. The genes were cloned, and the enzymes were purified and characterized, conforming the proposed function.

Similar genes were found in the genomes of many bacteria and almost all eukaryotes [PMID 18591240].
